Target: SEPTIN7
Organism: Homo sapiens
Evidence: text mining, prediction, high-throughput screens or automatic expansion of pathway diagrams; not curated as such by hand
Identifier: Q16181
Protein name: Septin-7

Text-mined or predicted regulation:
TAOK2 (Serine/threonine-protein kinase TAO2) acts on SEPTIN7 [REACH, Sparser; PMID 28065648]
HIF1A (Hypoxia-inducible factor 1-alpha) regulates transcription of SEPTIN7 [PAZAR, DoRothEA confidence D; PMID 19828020]
Transcription factors without a cited paper, each regulates transcription of SEPTIN7: BRF2, ETV1, NFATC1, SATB1 [ReMap, DoRothEA confidence D]; CEBPA, E2F1, EGR1, FOS, FOXA1, MITF, RUNX1, SPI1 [PAZAR, DoRothEA confidence D]; CTCF, ETS1, STAT1 [ARACNe-GTEx, PAZAR, DoRothEA confidence D]; FOXP1 [HOCOMOCO, PAZAR, DoRothEA confidence C]; TAF1, YY1, ZBTB33 [ENCODE-proximal]; TFDP1 [ARACNe-GTEx, ReMap, DoRothEA confidence C]; ZNF263 [ENCODE-proximal, PAZAR, DoRothEA confidence D]
Phosphorylation at Thr426 by TAOK2 [REACH, Sparser; PMID 28065648]